Organism: Sphingopyxis terrae subsp. ummariensis. Proteins placed by automatic annotation (unreviewed entries).

Sub-pathway: (S)-tetrahydrodipicolinate from L-aspartate
Step 1 of 4: aspartate kinase (EC 2.7.2.4). Genes: SAMN06295984_0953 (A0A1Y6EV51)
  L-aspartate + ATP = 4-phospho-L-aspartate + ADP [RHEA:23776]
Step 2 of 4: aspartate-semialdehyde dehydrogenase (EC 1.2.1.11). Genes: asd (SAMN06295984_3306, A0A1Y6FUQ9)
  L-aspartate 4-semialdehyde + phosphate + NADP(+) = 4-phospho-L-aspartate + NADPH + H(+) [RHEA:24284]
Step 3 of 4: 4-hydroxy-tetrahydrodipicolinate synthase (EC 4.3.3.7). Genes: dapA (SAMN06295984_0414, A0A1Y6ECV6)
  L-aspartate 4-semialdehyde + pyruvate = (2S,4S)-4-hydroxy-2,3,4,5-tetrahydrodipicolinate + H2O + H(+) [RHEA:34171]
Step 4 of 4: 4-hydroxy-tetrahydrodipicolinate reductase (EC 1.17.1.8). Genes: dapB (SAMN06295984_2670, A0A1Y6FWU2)
  (S)-2,3,4,5-tetrahydrodipicolinate + NAD(+) + H2O = (2S,4S)-4-hydroxy-2,3,4,5-tetrahydrodipicolinate + NADH + H(+) [RHEA:35323]
  (S)-2,3,4,5-tetrahydrodipicolinate + NADP(+) + H2O = (2S,4S)-4-hydroxy-2,3,4,5-tetrahydrodipicolinate + NADPH + H(+) [RHEA:35331]

Sub-pathway: LL-2,6-diaminopimelate from (S)-tetrahydrodipicolinate (succinylase route)
Step 1 of 3: 2,3,4,5-tetrahydropyridine-2,6-dicarboxylate N-succinyltransferase (EC 2.3.1.117). Genes: dapD (SAMN06295984_3232, A0A1Y6FYU3)
  (S)-2,3,4,5-tetrahydrodipicolinate + succinyl-CoA + H2O = (S)-2-succinylamino-6-oxoheptanedioate + CoA [RHEA:17325]
Step 3 of 3: succinyl-diaminopimelate desuccinylase (EC 3.5.1.18). Genes: dapE (SAMN06295984_1434, A0A1Y6EXY7)
  N-succinyl-(2S,6S)-2,6-diaminopimelate + H2O = (2S,6S)-2,6-diaminopimelate + succinate [RHEA:22608]

Sub-pathway: DL-2,6-diaminopimelate from LL-2,6-diaminopimelate
Step 1 of 1: diaminopimelate epimerase (EC 5.1.1.7). Genes: dapF (SAMN06295984_2523, A0A1Y6FUF9)
  (2S,6S)-2,6-diaminopimelate = meso-2,6-diaminopimelate [RHEA:15393]

Sub-pathway: L-lysine from DL-2,6-diaminopimelate
Step 1 of 1: diaminopimelate decarboxylase (EC 4.1.1.20). Genes: lysA (SAMN06295984_1030, A0A1Y6EP85)
  meso-2,6-diaminopimelate + H(+) = L-lysine + CO2 [RHEA:15101]

Pathway: L-lysine biosynthesis via DAP pathway (amino-acid biosynthesis) in Sphingopyxis terrae subsp. ummariensis.
